UMP biosynthesis via salvage pathway in Hoylesella enoeca

Class: Pyrimidine metabolism. Proteins placed by automatic annotation (unreviewed entries).

Sub-pathway: UMP from uridine
Step 1 of 1: uridine/cytidine kinase (EC 2.7.1.48). Genes: AS203_04540 (A0A0S2KK34)
  uridine + ATP = UMP + ADP + H(+) [RHEA:16825]
  cytidine + ATP = CMP + ADP + H(+) [RHEA:24674]
